Hexose metabolism in Chlamydomonas reinhardtii

Class: Carbohydrate metabolism. Proteins placed by automatic annotation (unreviewed entries).

Member: aldose 1-epimerase (EC 5.1.3.3). Genes: CHLRE_06g262050v5 (A8HXA9)
  alpha-D-glucose = beta-D-glucose [RHEA:10264]
Member: hexokinase (EC 2.7.1.1). Genes: CHLRE_02g117500v5 (A8JGU7)
  a D-hexose + ATP = a D-hexose 6-phosphate + ADP + H(+) [RHEA:22740]
  D-fructose + ATP = D-fructose 6-phosphate + ADP + H(+) [RHEA:16125]
